Glycerophospholipid metabolism in Litorivicinus lipolyticus

Class: Membrane lipid metabolism. Proteins placed by automatic annotation (unreviewed entries).

Member: glycerol-3-phosphate dehydrogenase [NAD(P)(+)] (EC 1.1.1.94); glycerol-3-phosphate dehydrogenase (NAD(+)) (EC 1.1.1.8). Genes: gpsA (GH975_08070, A0A5Q2QEU7)
  sn-glycerol 3-phosphate + NAD(+) = dihydroxyacetone phosphate + NADH + H(+) [RHEA:11092]
  sn-glycerol 3-phosphate + NADP(+) = dihydroxyacetone phosphate + NADPH + H(+) [RHEA:11096]
